Organism: Setaria viridis
Source: MapMan bin assignment (PLAZA 5.0)

Catalytic subunit (1):
- LOC117852066 (acetolactate synthase 2, chloroplastic)

Regulatory subunit (2):
LOC117833495, LOC117861103

MapMan bin: Amino acid metabolism > biosynthesis > pyruvate family > pyruvate-derived amino acids > acetolactate synthase complex
Identifier: 4.1.3.2.1
Parent bin: Amino acid metabolism > biosynthesis > pyruvate family > pyruvate-derived amino acids
Child terms with annotated genes: Amino acid metabolism > biosynthesis > pyruvate family > pyruvate-derived amino acids > acetolactate synthase complex > catalytic subunit (1); Amino acid metabolism > biosynthesis > pyruvate family > pyruvate-derived amino acids > acetolactate synthase complex > regulatory subunit (2)
